One subsystem of AGORA2 Lachnospiraceae nov ERR1022480, a genome-scale metabolic model of Lachnospiraceae nov ERR1022480, version 2.01: 5 reactions and 6 genes.
Reactions are grouped by the subsystem they have in other AGORA2 strains.

1. N-acetylglutamate synthase, EC 2.3.1.1
   Acetyl-CoA + L-glutamate -> N-acetyl-L-glutamate(2-) + CoA + H+  (cytoplasm)
   Genes: ERR1022480.contigs.RAST.CDS.2213

2. Acetylornithine deacetylase, reversible, EC 3.5.1.14, 3.5.1.16
   N(2)-acetyl-L-ornithine + H2O <-> Acetate + Ornithine  (cytoplasm)
   Genes: ERR1022480.contigs.RAST.CDS.2554 or ERR1022480.contigs.RAST.CDS.2549

3. ornithine carbamoyltransferase, EC 2.1.3.3
   Carbamoyl phosphate + Ornithine <-> L-citrulline + H+ + phosphate  (cytoplasm)
   Genes: ERR1022480.contigs.RAST.CDS.2008 or ERR1022480.contigs.RAST.CDS.2550

4. N-acetyl-g-glutamyl-phosphate reductase, EC 1.2.1.38
   2-acetamido-5-oxopentanoate + NADP+ + phosphate <-> N-acetyl-L-gamma-glutamyl phosphate(3-) + H+ + NADPH  (cytoplasm)
   Genes: ERR1022480.contigs.RAST.CDS.2212

5. L-Glutamate 5-Semialdehyde Dehydratase (Spontaneous)
   L-Glutamate 5-semialdehyde -> 1-Pyrroline-5-carboxylate + H2O + H+  (cytoplasm)

Subsystem: Urea cycle